L-methionine biosynthesis via de novo pathway in Campylobacter pinnipediorum subsp. caledonicus

Class: Amino-acid biosynthesis. Proteins placed by automatic annotation (unreviewed entries).

Sub-pathway: L-homoserine from L-aspartate
Step 1 of 3: aspartate kinase (EC 2.7.2.4). Genes: lysC (CPIN18021_1175, A0A1S6U8D7)
  L-aspartate + ATP = 4-phospho-L-aspartate + ADP [RHEA:23776]
Step 2 of 3: aspartate-semialdehyde dehydrogenase (EC 1.2.1.11). Genes: asd (CPIN18021_0839, A0A1S6U7I5)
  L-aspartate 4-semialdehyde + phosphate + NADP(+) = 4-phospho-L-aspartate + NADPH + H(+) [RHEA:24284]
Step 3 of 3: homoserine dehydrogenase (EC 1.1.1.3). Genes: hom (CPIN18021_0140, A0A1S6U5J1)
  L-homoserine + NADP(+) = L-aspartate 4-semialdehyde + NADPH + H(+) [RHEA:15761]
